Organism: Chara braunii
Source: MapMan bin assignment (PLAZA 5.0)

Genes assigned to this bin (1):
- CBR_g88544

MapMan bin: Protein biosynthesis > ribosome biogenesis > large ribosomal subunit (LSU) > LSU processome > pre-60S ribosomal subunit nuclear assembly > assembly factor (SMO4)
Identifier: 17.1.2.2.1.8
Parent bin: Protein biosynthesis > ribosome biogenesis > large ribosomal subunit (LSU) > LSU processome > pre-60S ribosomal subunit nuclear assembly
